Lagging strand synthesis

Organism: Pinus taeda
Source: Plant Reactome R-PTA-9675885

Inferred computationally, by protein orthology, from the curated rice pathway; names of forms and residue numbers follow that pathway's proteins.

Part of: DNA strand Elongation

Steps in order:

Step 1: Formation of Okazaki fragments
Equation: Processive complex -> Processive complex:Okazaki fragment
Location: nucleoplasm
Enzyme or catalyst: DNA polymerase delta tetramer, DNA-directed DNA polymerase activity (EC 2.7.7.7)
Where:
  Processive complex = complex of DNA polymerase delta tetramer, RNA primer:DNA primer:origin duplex:PCNA homotrimer
  DNA polymerase delta tetramer = complex of Homologues of POLD1, Homologues of POLD2, Ghost homologue of POLD3, Ghost homologue of POLD4
  Homologues of POLD1 = any of PITA_000077675-RA, PITA_000096327-RA, PITA_000058379-RA, PITA_000094136-RA, PITA_000066490-RA, PITA_000071342-RA, PITA_000050098-RA, PITA_000063681-RA, PITA_000058665-RA, PITA_000026674-RA, PITA_000034930-RA, PITA_000047910-RA, PITA_000081749-RA, PITA_000041822-RA, PITA_000093582-RA, PITA_000059333-RA, PITA_000073603-RA
  Homologues of POLD2 = any of PITA_000002822-RA, PITA_000002821-RA
  RNA primer:DNA primer:origin duplex:PCNA homotrimer = complex of RNA primer:origin duplex:DNA primer, PCNA homotrimer
  RNA primer:origin duplex:DNA primer = complex of DNA primer, RNA primer:origin duplex:DNA polymerase alpha:primase complex
  RNA primer:origin duplex:DNA polymerase alpha:primase complex = complex of RNA primer, origin of replication, DNA polymerase alpha:primase
  DNA polymerase alpha:primase = complex of PITA_000015154-RA, Ghost homologue of POLA2, Ghost homologue of POLA3, Ghost homologue of POLA4
  PCNA homotrimer = complex of 3 Homologues of PCNA
  Homologues of PCNA = any of PITA_000058719-RA, PITA_000066258-RA, PITA_000041156-RA, PITA_000066259-RA, PITA_000076985-RA
  Processive complex:Okazaki fragment = complex of Processive complex, Okazaki fragment
Follows, from another pathway: Formation of Processive complex (in Leading strand synthesis)
Leads to: step 2

Step 2: Formation of Flap intermediate
Equation: Processive complex:Okazaki fragment -> Processive complex:Okazaki fragment:Flap
Location: nucleoplasm
Where:
  Processive complex:Okazaki fragment:Flap = complex of Processive complex:Okazaki fragment, Flap
Leads to: step 3

Step 3: Binding of RPA to the Flap
Equation: RPA-C + Processive complex:Okazaki fragment:Flap -> Processive complex:Okazaki fragment:Flap:RPA heterotrimer
Location: nucleoplasm
Where:
  RPA-C = complex of Homologues of RPA3, Homologues of RPA1C, Ghost homologue of RPA2C
  Homologues of RPA3 = any of PITA_000067326-RA, PITA_000023404-RA
  Homologues of RPA1C = any of PITA_000004747-RA, PITA_000013724-RA, PITA_000004744-RA
  Processive complex:Okazaki fragment:Flap:RPA heterotrimer = complex of Processive complex:Okazaki fragment:Flap, RPA-C

Participating genes (30): PITA_000002821-RA, PITA_000002822-RA, PITA_000004744-RA, PITA_000004747-RA, PITA_000013724-RA, PITA_000015154-RA, PITA_000023404-RA, PITA_000026674-RA, PITA_000034930-RA, PITA_000041156-RA, PITA_000041822-RA, PITA_000047910-RA, PITA_000050098-RA, PITA_000058379-RA, PITA_000058665-RA, PITA_000058719-RA, PITA_000059333-RA, PITA_000063681-RA, PITA_000066258-RA, PITA_000066259-RA, PITA_000066490-RA, PITA_000067326-RA, PITA_000071342-RA, PITA_000073603-RA, PITA_000076985-RA, PITA_000077675-RA, PITA_000081749-RA, PITA_000093582-RA, PITA_000094136-RA, PITA_000096327-RA